Organism: Micromonospora narathiwatensis. Proteins placed by automatic annotation (unreviewed entries).

Sub-pathway: pyridoxal 5'-phosphate from pyridoxine 5'-phosphate
Step 1 of 1: pyridoxal 5'-phosphate synthase (EC 1.4.3.5). Genes: pdxH (GA0070621_5211, A0A1A9AD98)
  pyridoxine 5'-phosphate + O2 = pyridoxal 5'-phosphate + H2O2 [RHEA:15149]
  pyridoxamine 5'-phosphate + O2 + H2O = pyridoxal 5'-phosphate + H2O2 + NH4(+) [RHEA:15817]

Pathway: pyridoxal 5'-phosphate salvage (cofactor metabolism) in Micromonospora narathiwatensis.
